# Protein modification > phosphorylation > CAMK protein kinase superfamily > protein kinase (GRIK)

Organism: Petunia axillaris
Source: MapMan bin assignment (PLAZA 5.0)

Genes assigned to this bin (1):
- Peaxi162Scf00270g00098

Identifier: 18.4.5.9
Parent bin: Protein modification > phosphorylation > CAMK protein kinase superfamily
